Pyruvate metabolism in Helicobacter rodentium ATCC 700285
Subsystem of AGORA2 Helicobacter rodentium ATCC 700285, a genome-scale metabolic model of Helicobacter rodentium ATCC 700285, version 2.01. It holds 8 reactions and 12 genes.
Reactions are grouped by the subsystem they have in other AGORA2 strains.

1. Acetyl-CoA:carbon-dioxide ligase (ADP-forming), EC 6.4.1.2
   Acetyl-CoA + Carboxybiotin-carboxyl-carrier protein -> Holocarboxylase (biotin covalent bound to Lys residue of apoC) + Malonyl-CoA  (cytoplasm)
   Genes: accD [BS85_RS0100220] and accA [BS85_RS0108275]
   MetaNetX MNXR48676

2. acetate kinase, EC 2.7.2.1
   Acetate + ATP <-> Acetyl phosphate + ADP  (cytoplasm)
   Genes: BS85_RS0103585
   MetaNetX MNXR390

3. phosphotransacetylase, EC 2.3.1.8
   Acetyl-CoA + phosphate <-> Acetyl phosphate + CoA  (cytoplasm)
   Genes: pta [BS85_RS0103590]
   MetaNetX MNXR4502

4. alcohol dehydrogenase (glycerol), EC 1.1.1.1
   D-Glyceraldehyde + H+ + NADH <-> Glycerol + NAD+  (cytoplasm)
   Genes: BS85_RS0106295
   MetaNetX MNXR68334

5. Hydroxyacylglutathione Hydrolase, EC 3.1.2.6
   H2O + (R)-S-lactoylglutathionate(1-) -> Reduced glutathione + H+ + D-lactate  (cytoplasm)
   Genes: BS85_RS0106225
   Rhea 25248; KEGG R01736; MetaNetX MNXR100353

6. Malic Enzyme (NADP), EC 1.1.1.40
   L-malate + NADP+ -> CO2 + NADPH + Pyruvate  (cytoplasm)
   Genes: BS85_RS0103415
   Rhea 18256; KEGG R00216; MetaNetX MNXR101443

7. Pyruvate-flavodoxin oxidoreductase (EC 1.2.7.-), EC 1.2.7.1
   Acetyl-CoA + CO2 + Reduced ferredoxin <-> CoA + Oxidized ferredoxin + H+ + Pyruvate  (cytoplasm)
   Genes: BS85_RS0105480 or BS85_RS0105495 or BS85_RS0105490 or BS85_RS0105485
   MetaNetX MNXR84837

8. phosphoenolpyruvate carboxylase, reversible, EC 4.1.1.31
   H+ + Oxaloacetate + phosphate <-> CO2 + H2O + Phosphoenolpyruvate  (cytoplasm)
   Genes: BS85_RS0103240
   MetaNetX MNXR4381

Genes: accD, accA, BS85_RS0103585, BS85_RS0106295, BS85_RS0106225, BS85_RS0103415, BS85_RS0105480, BS85_RS0105495, BS85_RS0105490, BS85_RS0105485, BS85_RS0103240, pta